Path2Models BMID000000141105: Riboflavin metabolism
Organism: Trichophyton verrucosum (strain HKI 0517)
10 reactions and 10 genes.
The model assigns no subsystems; reactions are grouped by the KEGG pathway of their KEGG reaction, so a group may be only a fragment of its pathway. Arrows are two-way because the pipeline did not curate directions.

- H(+) + ATP + flavin mononucleotide <-> diphosphate(3-) + FAD in the intracellular. ATP:FMN adenylyltransferase (EC 2.7.7.2), encoded by TRV_01407.
- 3 H2O + GTP <-> 2 H(+) + diphosphate(3-) + formate + 2,5-diamino-4-hydroxy-6-(5-phosphonatoribosylamino)pyrimidine(3-) in the intracellular. GTP 7,8-8,9-dihydrolase (diphosphate-forming) (EC 3.5.4.25), encoded by TRV_07230.
- H(+) + NADH(2-) + 2,5-diamino-4-hydroxy-6-(5-phosphonatoribosylamino)pyrimidine(3-) <-> 2,5-diamino-6-(1-D-ribitylamino)pyrimidin-4(3H)-one 5'-phosphate + NAD(+) in the intracellular. 2,5-diamino-6-(5-phospho-D-ribitylamino)pyrimidin-4(3H)-one:NAD+ 1'-oxidoreductase (EC 1.1.1.302), encoded by TRV_01178.
- H(+) + NADPH + 2,5-diamino-4-hydroxy-6-(5-phosphonatoribosylamino)pyrimidine(3-) <-> 2,5-diamino-6-(1-D-ribitylamino)pyrimidin-4(3H)-one 5'-phosphate + NADP(+) in the intracellular. 2,5-diamino-6-(5-phospho-D-ribitylamino)pyrimidin-4(3H)-one:NADP+ 1'-oxidoreductase (EC 1.1.1.302), encoded by TRV_01178.
- H(+) + 1-deoxy-L-glycero-tetrulose 4-phosphate + formate <-> D-ribulose 5-phosphate(2-) in the intracellular. D-ribulose 5-phosphate formate-lyase (L-3,4-dihydroxybutan-2-one 4-phosphate-forming) (EC 4.1.99.12), encoded by TRV_03989.
- H2O + flavin mononucleotide <-> riboflavin + phosphate in the intracellular. riboflavin-5-phosphate phosphohydrolase (acid optimum) (EC 3.1.3.-, 3.1.3.2), encoded by TRV_00418 or TRV_05403 or TRV_07347.
- H(+) + flavin mononucleotide + ADP <-> riboflavin + ATP in the intracellular. ATP:riboflavin 5'-phosphotransferase (EC 2.7.1.26), encoded by TRV_01443.
- H(+) + riboflavin + 5-amino-6-(D-ribitylamino)uracil <-> H(+) + 2 6,7-dimethyl-8-(1-D-ribityl)lumazine in the intracellular. 6,7-Dimethyl-8-(1-D-ribityl)lumazine:6,7-dimethyl-8-(1-D-ribityl)lumazine 2,3-butanediyltransferase (EC 2.5.1.9), encoded by TRV_03844.
- H(+) + 6,7-dimethyl-8-(1-D-ribityl)lumazine + 2 H2O + phosphate <-> H(+) + 1-deoxy-L-glycero-tetrulose 4-phosphate + 5-amino-6-(D-ribitylamino)uracil in the intracellular. 5-amino-6-(D-ribitylamino)uracil butanedionetransferase (EC 2.5.1.78, 2.5.1.9), encoded by TRV_06466.
- H(+) + CDP + flavin mononucleotide <-> riboflavin + CTP(3-) in the intracellular. CTP:riboflavin 5'-phosphotransferase (EC 2.7.1.161), encoded by TRV_01443.

Genes: TRV_03989, TRV_01407, TRV_00418, TRV_05403, TRV_07347, TRV_01443, TRV_07230, TRV_06466, TRV_03844, TRV_01178